Organism: Brassica oleracea
Source: MapMan bin assignment (PLAZA 5.0)

Genes assigned to this bin (1):
- BolC6t39945H

MapMan bin: Cytoskeleton organisation > plastid movement > actin filament reorganisation factor (JAC1)
Identifier: 20.5.6
Parent bin: Cytoskeleton organisation > plastid movement
